Carbohydrate-active enzymes of one genome, by CAZy family (locus or protein name [GenBank protein]).
Glycoside Hydrolases (GH) in 63 proteins; GlycosylTransferases (GT) in 33 proteins; Polysaccharide Lyases (PL) in 5 proteins; Carbohydrate Esterases (CE) in 3 proteins; Auxiliary Activitys (AA) in 2 proteins; Carbohydrate-Binding Modules (CBM) in 22 proteins

GH1 (2): LXG94_06095 (AscB) [UIL55334.1]; LXG94_04435 [UIL56893.1]
GH2 (2): LXG94_26310 (EbgA) [UIL58458.1]; LXG94_07055 [UIL55513.1]
GH3 (1): LXG94_20255 (NagZ) [UIL57379.1]
GH4 (3): LXG94_10230 [UIL58593.1]; LXG94_24500 [UIL58155.1]; LXG94_05395 [UIL55211.1]
GH9 (1): LXG94_25895 [UIL58378.1]
GH13 (9): LXG94_22610 [UIL57823.1]; LXG94_19370 (TreC) [UIL57214.1]; LXG94_05450 [UIL55222.1]; LXG94_02120 [UIL56451.1]; LXG94_03750 [UIL56761.1]; LXG94_05700 [UIL55266.1]; LXG94_03935 [UIL56797.1]; LXG94_00270 (AmyS) [UIL56098.1]; LXG94_05455 [UIL55223.1]
GH18 (1): LXG94_01730 [UIL56375.1]
GH18+CBM5 (1): LXG94_04485 [UIL56903.1]
GH18+CBM73 (1): LXG94_00380 [UIL56116.1]
GH19+CBM5 (1): LXG94_19845 [UIL57305.1]
GH20 (3): LXG94_02300 [UIL56484.1]; LXG94_19050 [UIL57172.1]; LXG94_25885 [UIL58376.1]
GH23 (7): LXG94_20225 (SltY) [UIL57373.1]; LXG94_26375 (MltC) [UIL58470.1]; LXG94_19610 (MltF) [UIL57261.1]; LXG94_06480 [UIL57022.1]; LXG94_20200 [UIL57368.1]; LXG94_07545 [UIL55606.1]; LXG94_25165 (MltC) [UIL58246.1]
GH23+CBM50+CBM50+CBM50 (1): LXG94_10050 [UIL58558.1]
GH32 (1): LXG94_17125 [UIL59853.1]
GH36 (3): LXG94_26320 [UIL58460.1]; LXG94_16275 [UIL59689.1]; LXG94_16580 [UIL59747.1]
GH38 (1): LXG94_01985 (MngB) [UIL56424.1]
GH63 (1): LXG94_04245 (YgjK) [UIL56857.1]
GH73 (1): LXG94_18915 (FlgJ) [UIL57147.1]
GH77 (1): LXG94_03950 (MalQ) [UIL56800.1]
GH88 (1): LXG94_05175 [UIL55168.1]
GH92 (5): LXG94_03400 [UIL56696.1]; LXG94_03395 [UIL56695.1]; LXG94_03385 [UIL56693.1]; LXG94_03390 [UIL56694.1]; LXG94_03380 [UIL56692.1]
GH94 (1): LXG94_25880 [UIL58375.1]
GH102 (1): LXG94_26460 (MltA) [UIL58484.1]
GH103 (1): LXG94_18490 [UIL57064.1]
GH133 (1): LXG94_05440 [UIL55220.1]
GHnc (5): LXG94_25645 [UIL60209.1]; LXG94_15040 [UIL59449.1]; LXG94_18325 [UIL60073.1]; LXG94_19325 [UIL57205.1]; LXG94_11220 (MltG) [UIL58780.1]
GT1 (1): LXG94_21040 [UIL57528.1]
GT2 (9): LXG94_21745 [UIL57665.1]; LXG94_15360 [UIL59512.1]; LXG94_07260 [UIL55551.1]; LXG94_18390 [UIL60085.1]; LXG94_21585 [UIL57634.1]; LXG94_11575 [UIL58848.1]; LXG94_21740 [UIL57664.1]; LXG94_16325 [UIL59699.1]; LXG94_21580 [UIL57633.1]
GT4 (6): LXG94_15355 [UIL59511.1]; LXG94_15325 [UIL59505.1]; LXG94_15330 [UIL59506.1]; LXG94_07440 [UIL55585.1]; LXG94_15320 [UIL59504.1]; LXG94_07455 [UIL55588.1]
GT5 (1): LXG94_17665 (GlgA) [UIL59952.1]
GT9 (2): LXG94_21735 [UIL57663.1]; LXG94_21680 (WaaF) [UIL57652.1]
GT19 (1): LXG94_10005 (LpxB) [UIL58549.1]
GT25 (1): LXG94_21675 [UIL57651.1]
GT28 (1): LXG94_20660 (MurG) [UIL57456.1]
GT30 (1): LXG94_21685 (WaaA) [UIL57653.1]
GT35 (1): LXG94_03955 [UIL56801.1]
GT51 (3): LXG94_03940 (MtgA) [UIL56798.1]; LXG94_25830 (MrcB) [UIL58365.1]; LXG94_23850 [UIL58039.1]
GT119 (3): LXG94_20665 (FtsW) [UIL57457.1]; LXG94_19320 (RodA) [UIL57204.1]; LXG94_04870 (RodA) [UIL56975.1]
GT121 (1): LXG94_15340 [UIL59508.1]
GTnc (2): LXG94_21695 [UIL57655.1]; LXG94_15345 [UIL59509.1]
PL6 (1): LXG94_17025 [UIL59834.1]
PL17 (2): LXG94_16965 [UIL59823.1]; LXG94_16960 [UIL59822.1]
PL29 (1): LXG94_05160 [UIL55165.1]
PL38 (1): LXG94_17010 [UIL59831.1]
CE9 (2): LXG94_04555 (NagA) [UIL56916.1]; LXG94_18715 (NagA) [UIL57108.1]
CE11 (1): LXG94_20635 (LpxC) [UIL57451.1]
AA10+CBM5 (2): LXG94_04325 [UIL57007.1]; LXG94_14285 [UIL60152.1]
CBM5 (1): LXG94_02740 [UIL56568.1]
CBM5+CBM73 (1): LXG94_15445 [UIL59529.1]
CBM5+CBM73+GH18 (1): LXG94_09810 [UIL58512.1]
CBM5+GH18+CBM5 (1): LXG94_09380 [UIL55966.1]
CBM34+GH13 (1): LXG94_11080 (MalZ) [UIL58753.1]
CBM41+CBM48+GH13 (1): LXG94_04115 (PulA) [UIL56831.1]
CBM48+GH13 (2): LXG94_05680 (GlgX) [UIL55263.1]; LXG94_03945 (GlgB) [UIL56799.1]
CBM50 (2): LXG94_25515 [UIL58315.1]; LXG94_22890 [UIL57878.1]
CBM50+CBM50+CBM50 (1): LXG94_23530 [UIL57979.1]
CBM69 (1): LXG94_05695 [UIL57014.1]
CBM73+GH18 (1): LXG94_00730 [UIL56183.1]

This is Vibrio harveyi XH2145.